A KEGG organism pathway
Organism: Mariniblastus fucicola (Prokaryotes > Bacteria > Planctomycetota > Mariniblastus)
The steps and any description are KEGG's general ones. This genome's genes are matched to them by orthology.

Genes:
* rps1 (MFFC18_08150): 30S ribosomal protein S1 [K02945]
* rpsA_2 (MFFC18_17570): 30S ribosomal protein S1 [K02945]
* rpsB (MFFC18_26830): 30S ribosomal protein S2 [K02967]
* rpsC (MFFC18_12750): 30S ribosomal protein S3 [K02982]
* rpsD (MFFC18_10770): 30S ribosomal protein S4 [K02986]
* rpsE (MFFC18_12660): 30S ribosomal protein S5 [K02988]
* rpsF (MFFC18_23870): 30S ribosomal protein S6 [K02990]
* rpsG (MFFC18_39640): 30S ribosomal protein S7 [K02992]
* rpsH (MFFC18_12690): 30S ribosomal protein S8 [K02994]
* rpsI (MFFC18_32240): 30S ribosomal protein S9 [K02996]
* rpsJ (MFFC18_12820): 30S ribosomal protein S10 [K02946]
* rpsK (MFFC18_41990): 30S ribosomal protein S11 [K02948]
* rpsL (MFFC18_39630): 30S ribosomal protein S12 [K02950]
* rpsM (MFFC18_42000): 30S ribosomal protein S13 [K02952]
* rpsO (MFFC18_43620): 30S ribosomal protein S15 [K02956]
* rpsP (MFFC18_17350): 30S ribosomal protein S16 [K02959]
* rpsQ (MFFC18_12720): 30S ribosomal protein S17 [K02961]
* rpsR (MFFC18_42860): 30S ribosomal protein S18 [K02963]
* rpsS (MFFC18_12770): 30S ribosomal protein S19 [K02965]
* rpsT (MFFC18_43250): 30S ribosomal protein S20 [K02968]
* rpsU (MFFC18_16740): 30S ribosomal protein S21 [K02970]
* rplA (MFFC18_39230): 50S ribosomal protein L1 [K02863]
* rplB (MFFC18_12780): 50S ribosomal protein L2 [K02886]
* rplC (MFFC18_12810): 50S ribosomal protein L3 [K02906]
* rplD (MFFC18_12800): 50S ribosomal protein L4 [K02926]
* rplE (MFFC18_12700): 50S ribosomal protein L5 [K02931]
* rplF (MFFC18_12680): 50S ribosomal protein L6 [K02933]
* rplL (MFFC18_39210): 50S ribosomal protein L7/L12 [K02935]
* rplI (MFFC18_23890): 50S ribosomal protein L9 [K02939]
* rplJ (MFFC18_39220): 50S ribosomal protein L10 [K02864]
* rplK (MFFC18_39240): 50S ribosomal protein L11 [K02867]
* rplM (MFFC18_32230): 50S ribosomal protein L13 [K02871]
* rplN (MFFC18_12710): 50S ribosomal protein L14 [K02874]
* rplO (MFFC18_12650): 50S ribosomal protein L15 [K02876]
* rplP (MFFC18_12740): 50S ribosomal protein L16 [K02878]
* rplQ (MFFC18_41970): 50S ribosomal protein L17 [K02879]
* rplR (MFFC18_12670): 50S ribosomal protein L18 [K02881]
* rplS (MFFC18_17370): 50S ribosomal protein L19 [K02884]
* rplT (MFFC18_11250): 50S ribosomal protein L20 [K02887]
* rplU (MFFC18_00930): 50S ribosomal protein L21 [K02888]
* rplV (MFFC18_12760): 50S ribosomal protein L22 [K02890]
* rplW (MFFC18_12790): 50S ribosomal protein L23 [K02892]
* rplX (MFFC18_46750): 50S ribosomal protein L24 [K02895]
* rplY (MFFC18_23850): 50S ribosomal protein L25 [K02897]
* rpmA (MFFC18_10590): 50S ribosomal protein L27 [K02899]
* rpmB (MFFC18_37700): 50S ribosomal protein L28 [K02902]
* MFFC18_12730: 50S ribosomal protein L29 [K02904]
* rpmE2 (MFFC18_25670): 50S ribosomal protein L31 type B [K02909]
* rpmG2 (MFFC18_44980): 50S ribosomal protein L33 2 [K02913]
* rpmI (MFFC18_11240): 50S ribosomal protein L35 [K02916]
* MFFC18_14140: 16S ribosomal RNA [K01977]

The pathway described above: Ribosome - Mariniblastus fucicola
KEGG pathway mff03010
Class: Genetic Information Processing > Translation
